A KEGG organism pathway
Organism: Flavobacterium oreochromis (Prokaryotes > Bacteria > Bacteroidota > Flavobacterium)
Projected from a reference pathway through KEGG orthologs, so not all of it need apply to this organism.

## Reactions
- L-Glutamate <=> Ammonia + 2-Oxoglutarate. L-Glutamate + NADP+ + H2O <=> 2-Oxoglutarate + Ammonia + NADPH + H+ (R00248, EC 1.4.1.4). Catalysed by glutamate dehydrogenase (NADP+): gdhA (JJC03_06390).
- 2-Oxoglutaramate => 2-Oxoglutarate. 2-Oxoglutaramate + H2O <=> 2-Oxoglutarate + Ammonia (R00269, EC 3.5.1.3). Catalysed by omega-amidase: JJC03_04840.
- 2-Oxosuccinamate => Oxaloacetate. 2-Oxosuccinamate + H2O <=> Oxaloacetate + Ammonia (R00348, EC 3.5.1.3). Catalysed by omega-amidase: JJC03_04840.
- L-Aspartate <=> Oxaloacetate. L-Aspartate + 2-Oxoglutarate <=> Oxaloacetate + L-Glutamate (R00355, EC 2.6.1.1). Catalysed by aspartate aminotransferase: JJC03_07230, JJC03_15290.
- L-Aspartate => Fumarate. L-Aspartate <=> Fumarate + Ammonia (R00490, EC 4.3.1.1). Catalysed by aspartate ammonia-lyase: aspA (JJC03_09475).
- L-Aspartate <=> L-Asparagine. ATP + L-Aspartate + L-Glutamine + H2O <=> AMP + Diphosphate + L-Asparagine + L-Glutamate (R00578, EC 6.3.5.4). Catalysed by asparagine synthase (glutamine-hydrolysing): asnB (JJC03_12620).
- L-Aspartate => N6-(1,2-Dicarboxyethyl)-AMP. GTP + IMP + L-Aspartate <=> GDP + Orthophosphate + N6-(1,2-Dicarboxyethyl)-AMP (R01135, EC 6.3.4.4). Catalysed by adenylosuccinate synthase: JJC03_01890.
- L-Aspartate => N-Carbamoyl-L-aspartate. Carbamoyl phosphate + L-Aspartate <=> Orthophosphate + N-Carbamoyl-L-aspartate (R01397, EC 2.1.3.2). Catalysed by aspartate carbamoyltransferase catalytic subunit: JJC03_11310.
- L-Aspartate => N-(L-Arginino)succinate. ATP + L-Citrulline + L-Aspartate <=> AMP + Diphosphate + N-(L-Arginino)succinate (R01954, EC 6.3.4.5). Catalysed by argininosuccinate synthase: JJC03_05360.

This pathway is Alanine, aspartate and glutamate metabolism - Flavobacterium oreochromis.
KEGG pathway foe00250
Class: Metabolism > Amino acid metabolism
